Organism: Pseudoxanthomonas suwonensis. Proteins placed by automatic annotation (unreviewed entries).

Member: 3-deoxy-8-phosphooctulonate synthase (EC 2.5.1.55). Genes: kdsA (WQ53_08540, A0A0E3UN12)
  D-arabinose 5-phosphate + phosphoenolpyruvate + H2O = 3-deoxy-alpha-D-manno-2-octulosonate-8-phosphate + phosphate [RHEA:14053]
Member: Kdo2-lipid IVA acyltransferase (EC 2.3.1.241). Genes: lpxL (WQ53_05240, A0A0E3Z0P5)
  an alpha-Kdo-(2->4)-alpha-Kdo-(2->6)-lipid IVA + a fatty acyl-[ACP] = an alpha-Kdo-(2->4)-alpha-Kdo-(2->6)-(acyl)-lipid IVA + holo-[ACP] [RHEA:69396]

Pathway: lipopolysaccharide biosynthesis (bacterial outer membrane biogenesis) in Pseudoxanthomonas suwonensis.
